Aminoacyl-tRNA biosynthesis - Myxine glutinosa (Atlantic hagfish)
KEGG pathway mglt00970
Organism: Myxine glutinosa (Atlantic hagfish)
Genes are placed on KEGG's reference pathway by orthology. The organism may not use every step.
Only part of this genome's gene assignments is listed here.
Class: Genetic Information Processing > Translation

Reactions:
* L-Asparagine => L-Asparaginyl-tRNA(Asn). ATP + L-Asparagine + tRNA(Asn) <=> AMP + Diphosphate + L-Asparaginyl-tRNA(Asn) (R03648, EC 6.1.1.22). Catalysed by asparaginyl-tRNA synthetase: NARS1 (137434552).
